# Lipid metabolism > lipid degradation > fatty acid degradation > auxiliary degradation activities

Organism: Aquilegia oxysepala
Source: MapMan bin assignment (PLAZA 5.0)

Lipid metabolism > lipid degradation > fatty acid degradation > auxiliary degradation activities > dodecenoyl-CoA isomerase (3):
Aqoxy7G01670, Aqoxy4G00277, Aqoxy1G02130

Lipid metabolism > lipid degradation > fatty acid degradation > auxiliary degradation activities > dienoyl-CoA isomerase (1):
Aqoxy5G03240

Lipid metabolism > lipid degradation > fatty acid degradation > auxiliary degradation activities > dienoyl-CoA reductase (1):
Aqoxy1G01416

Lipid metabolism > lipid degradation > fatty acid degradation > auxiliary degradation activities > acyl-CoA thioesterase (2):
Aqoxy1G03141, Aqoxy3G03956

Identifier: 5.7.3.5
Parent bin: Lipid metabolism > lipid degradation > fatty acid degradation
Child terms with annotated genes: Lipid metabolism > lipid degradation > fatty acid degradation > auxiliary degradation activities > dodecenoyl-CoA isomerase (3); Lipid metabolism > lipid degradation > fatty acid degradation > auxiliary degradation activities > dienoyl-CoA isomerase (1); Lipid metabolism > lipid degradation > fatty acid degradation > auxiliary degradation activities > dienoyl-CoA reductase (1); Lipid metabolism > lipid degradation > fatty acid degradation > auxiliary degradation activities > acyl-CoA thioesterase (2)
